L-tryptophan biosynthesis in Sphingomonas glacialis

Class: Amino-acid biosynthesis. Proteins placed by automatic annotation (unreviewed entries).

Sub-pathway: L-tryptophan from chorismate
Step 1 of 5: anthranilate synthase (EC 4.1.3.27). Genes: trpE (EAH76_19385, A0A502FIT2)
  chorismate + L-glutamine = anthranilate + pyruvate + L-glutamate + H(+) [RHEA:21732]
Step 2 of 5: anthranilate phosphoribosyltransferase (EC 2.4.2.18). Genes: trpD (EAH76_19370, A0A502FIP0)
  N-(5-phospho-beta-D-ribosyl)anthranilate + diphosphate = 5-phospho-alpha-D-ribose 1-diphosphate + anthranilate [RHEA:11768]
Step 3 of 5: phosphoribosylanthranilate isomerase (EC 5.3.1.24). Genes: trpF (EAH76_07410, A0A502FY71)
  N-(5-phospho-beta-D-ribosyl)anthranilate = 1-(2-carboxyphenylamino)-1-deoxy-D-ribulose 5-phosphate [RHEA:21540]
Step 4 of 5: indole-3-glycerol-phosphate synthase (EC 4.1.1.48). Genes: trpC (EAH76_19365, A0A502FIC3)
  1-(2-carboxyphenylamino)-1-deoxy-D-ribulose 5-phosphate + H(+) = (1S,2R)-1-C-(indol-3-yl)glycerol 3-phosphate + CO2 + H2O [RHEA:23476]
Step 5 of 5: tryptophan synthase (EC 4.2.1.20). Genes: trpA (EAH76_07420, A0A502FXW6), trpB (EAH76_07415, A0A502FZJ1)
  (1S,2R)-1-C-(indol-3-yl)glycerol 3-phosphate + L-serine = D-glyceraldehyde 3-phosphate + L-tryptophan + H2O [RHEA:10532]
